One subsystem of EMBL GEMs Terriglobus saanensis SP1PR4, a genome-scale metabolic model of Terriglobus saanensis SP1PR4: 10 reactions and 9 genes.
The model file names no subsystems; reactions are grouped by the subsystem or pathway that their identifiers have in BiGG, VMH, KEGG or MetaCyc, so a group may be only a fragment of its pathway.

- Acetate + ATP <-> Acetyl phosphate + ADP in the cytosol. Acetate kinase (EC 2.7.2.15), encoded by WP_013567056.1.
- Acetate + ATP + CoA -> Acetyl-CoA + AMP + Diphosphate in the cytosol. Acetyl-CoA synthetase (EC 6.2.1.1), encoded by WP_013567708.1.
- Acetol + H+ + NADPH -> (S)-Propane-1,2-diol + NADP+ in the cytosol. Aldose reductase (acetol), no gene assigned.
- FAD + L-Malate -> FADH2 + Oxaloacetate in the cytosol. (S)-Malate:(acceptor) oxidoreductase (EC 1.1.5.4), encoded by WP_013567567.1.
- Reduced glutathione + D-Lactaldehyde + NAD+ <-> H+ + (R)-S-Lactoylglutathione + NADH in the cytosol. D-Lactaldehyde NAD+ oxidoreductase (glutathione-formylating), encoded by WP_013570413.1.
- CoA + 2 Flavodoxin semi oxidized + Pyruvate -> Acetyl-CoA + CO2 + 2 Flavodoxin reduced + H+ in the cytosol. Pyruvate synthase, no gene assigned.
- H+ + H2O + 1.5 O2 + Phosphate + Pyruvate -> Acetyl phosphate + CO2 + 2 Hydrogen peroxide in the cytosol. Pyruvate Oxidase (2), encoded by WP_013568605.1.
- H+ + Pyruvate -> Acetaldehyde + CO2 in the cytosol. Pyruvate decarboxylase (EC 4.1.1.1), encoded by WP_013570035.1.
- Acetaldehyde + H+ + NADH -> Ethanol + NAD+ in the cytosol. Alcohol dehydrogenase  reverse rxn  acetaldehyde   ethanol (EC 1.1.1.71), encoded by WP_013567769.1 or WP_013569036.1.
- Ethanol + NAD+ <-> Acetaldehyde + H+ + NADH in the cytosol. Alcohol dehydrogenase (ethanol) (EC 1.1.1.71), encoded by WP_013567769.1 or WP_013569036.1 or WP_041586103.1.

Genes: WP_013567056.1, WP_013567708.1, WP_013567769.1, WP_013569036.1, WP_041586103.1, WP_013567567.1, WP_013570413.1, WP_013568605.1, WP_013570035.1

Subsystem: Pyruvate metabolism